MapMan bin: RNA processing > pre-mRNA splicing > spliceosome-associated non-snRNP MOS4-associated complex (MAC) > associated components
Species: Ceratophyllum demersum
Database: MapMan bin assignment (PLAZA 5.0)
Identifier: 16.2.5.2
Parent bin: RNA processing > pre-mRNA splicing > spliceosome-associated non-snRNP MOS4-associated complex (MAC)
Child terms with annotated genes: RNA processing > pre-mRNA splicing > spliceosome-associated non-snRNP MOS4-associated complex (MAC) > associated components > component MAC5 (2); RNA processing > pre-mRNA splicing > spliceosome-associated non-snRNP MOS4-associated complex (MAC) > associated components > component Bud13 (2); RNA processing > pre-mRNA splicing > spliceosome-associated non-snRNP MOS4-associated complex (MAC) > associated components > component Prp17 (2); RNA processing > pre-mRNA splicing > spliceosome-associated non-snRNP MOS4-associated complex (MAC) > associated components > component SKIP/MAC6 (2); RNA processing > pre-mRNA splicing > spliceosome-associated non-snRNP MOS4-associated complex (MAC) > associated components > component MAC7 (2); RNA processing > pre-mRNA splicing > spliceosome-associated non-snRNP MOS4-associated complex (MAC) > associated components > component ISY1/MAC8 (1); RNA processing > pre-mRNA splicing > spliceosome-associated non-snRNP MOS4-associated complex (MAC) > associated components > component SYF1/MAC9 (2); RNA processing > pre-mRNA splicing > spliceosome-associated non-snRNP MOS4-associated complex (MAC) > associated components > component CRN/MAC10 (2); RNA processing > pre-mRNA splicing > spliceosome-associated non-snRNP MOS4-associated complex (MAC) > associated components > component SYF2 (2); RNA processing > pre-mRNA splicing > spliceosome-associated non-snRNP MOS4-associated complex (MAC) > associated components > component MOS2 (1); RNA processing > pre-mRNA splicing > spliceosome-associated non-snRNP MOS4-associated complex (MAC) > associated components > component Bud31 (1)

RNA processing > pre-mRNA splicing > spliceosome-associated non-snRNP MOS4-associated complex (MAC) > associated components > component MAC5 (2):
CDE02G0190 CDE04G0464

RNA processing > pre-mRNA splicing > spliceosome-associated non-snRNP MOS4-associated complex (MAC) > associated components > component Bud13 (2):
CDE11G0710, CDE02G1296

RNA processing > pre-mRNA splicing > spliceosome-associated non-snRNP MOS4-associated complex (MAC) > associated components > component Prp17 (2):
CDE10G0556, CDE10G0655

RNA processing > pre-mRNA splicing > spliceosome-associated non-snRNP MOS4-associated complex (MAC) > associated components > component SKIP/MAC6 (2):
- CDE02G1105
- CDE04G2309

RNA processing > pre-mRNA splicing > spliceosome-associated non-snRNP MOS4-associated complex (MAC) > associated components > component MAC7 (2):
- CDE02G0954
- CDE02G2053

RNA processing > pre-mRNA splicing > spliceosome-associated non-snRNP MOS4-associated complex (MAC) > associated components > component ISY1/MAC8 (1):
CDE08G1373

RNA processing > pre-mRNA splicing > spliceosome-associated non-snRNP MOS4-associated complex (MAC) > associated components > component SYF1/MAC9 (2):
- CDE04G1938
- CDE07G0042

RNA processing > pre-mRNA splicing > spliceosome-associated non-snRNP MOS4-associated complex (MAC) > associated components > component CRN/MAC10 (2):
- CDE02G2737
- CDE09G1202

RNA processing > pre-mRNA splicing > spliceosome-associated non-snRNP MOS4-associated complex (MAC) > associated components > component SYF2 (2):
- CDE06G2829
- CDE04G3302

RNA processing > pre-mRNA splicing > spliceosome-associated non-snRNP MOS4-associated complex (MAC) > associated components > component MOS2 (1):
CDE02G0510

RNA processing > pre-mRNA splicing > spliceosome-associated non-snRNP MOS4-associated complex (MAC) > associated components > component Bud31 (1):
- CDE02G4062
